One subsystem of EMBL GEMs Halotalea alkalilenta IHB B 13600, a genome-scale metabolic model of Halotalea alkalilenta IHB B 13600: 7 reactions and 13 genes.
The model file names no subsystems; reactions are grouped by the subsystem or pathway that their identifiers have in BiGG, VMH, KEGG or MetaCyc, so a group may be only a fragment of its pathway.

1. Alanine racemase, EC 5.1.1.1
   L-Alanine <-> D-Alanine  (cytosol)
   Genes: WP_064123805.1

2. D-Amino acid dehydrogenase, EC 1.4.99.1
   D-Alanine + FAD + H2O -> FADH2 + Ammonium + Pyruvate  (cytosol)
   Genes: WP_064122730.1

3. L-alanine transaminase, EC 2.6.1.2
   2-Oxoglutarate + L-Alanine <-> L-Glutamate + Pyruvate  (cytosol)
   Genes: WP_064122597.1 or WP_064123514.1 or WP_064123832.1

4. Aspartate transaminase, EC 2.6.1.1
   2-Oxoglutarate + L-Aspartate <-> L-Glutamate + Oxaloacetate  (cytosol)
   Genes: WP_064121765.1 or WP_064122073.1 or WP_064122731.1 or WP_064123514.1 or WP_064123832.1 or WP_064124001.1

5. Aspartate semialdehyde dehydrogenase  irreversible, EC 1.2.1.11
   4-Phospho-L-aspartate + H+ + NADPH -> L-Aspartate 4-semialdehyde + NADP+ + Phosphate  (cytosol)
   Genes: WP_064122720.1

6. L-asparaginase, EC 3.5.1.38
   L-Asparagine + H2O -> L-Aspartate + Ammonium  (cytosol)
   Genes: WP_064123330.1 or WP_064123844.1

7. L-aspartate oxidase, EC 1.4.3.2
   L-Aspartate + H2O + O2 -> Hydrogen peroxide + Ammonium + Oxaloacetate  (cytosol)
   Genes: WP_064122567.1

Subsystem: Alanine and Aspartate Metabolism